Target: Cldn3
Organism: Rattus norvegicus (translated from human by orthology)
Identifier: Q63400
Protein name: Claudin-3

Regulation collected from pathway and interaction resources:
- A0A0G2K8M3 acts on Cldn3 [Cellinker, Wang; PMID 10601346]
- Cldn2 acts on Cldn3 [CellCall, Cellinker, Wang; PMID 10562289]
- Cldn3 (Claudin-3) acts on Cldn3 [CellChatDB; PMID 31942240]
- Prkaca acts on Cldn3 [HPRD, HPRD-phos, PhosphoPoint, PhosphoSite, SIGNOR, iPTMnet; PMID 15905176]
- Sp1 (Transcription factor Sp1) induces transcription of Cldn3 [ExTRI, TRRUST, DoRothEA confidence D; PMID 17986852]
- Phosphorylation at Thr193 by Prkaca [HPRD, KEA, PhosphoSite, SIGNOR; PMID 15905176]
- Binding partners, no direction known: Cldn5 [CellCall, HPRD, Wang; PMID 12909588]